# D-Amino acid metabolism - Akanthomyces muscarius
KEGG pathway amus00470
Organism: Akanthomyces muscarius (Eukaryotes > Fungi > Ascomycetes > Sordariomycetes)
The steps and any description are KEGG's general ones. This genome's genes are matched to them by orthology.
Class: Metabolism > Metabolism of other amino acids

[Reactions]
cis-4-Hydroxy-D-proline => 1-Pyrroline-4-hydroxy-2-carboxylate. cis-4-Hydroxy-D-proline + Oxygen <=> 1-Pyrroline-4-hydroxy-2-carboxylate + Hydrogen peroxide (R04221, EC 1.4.3.3). Catalysed by D-amino-acid oxidase: LMH87_011170, LMH87_012270.
D-Arginine => D-Ornithine. D-Arginine + H2O <=> D-Ornithine + Urea (R02458, EC 3.5.3.10). Catalysed by guanidinobutyrase / D-arginase: LMH87_005384, LMH87_011701.
D-Ornithine => 5-Amino-2-oxopentanoic acid. D-Ornithine + H2O + Oxygen <=> 5-Amino-2-oxopentanoic acid + Ammonia + Hydrogen peroxide (R02457, EC 1.4.3.3). Catalysed by D-amino-acid oxidase: LMH87_011170, LMH87_012270.
D-Arginine => 5-Guanidino-2-oxopentanoate. D-Arginine + H2O + Oxygen <=> 5-Guanidino-2-oxopentanoate + Ammonia + Hydrogen peroxide (R02923, EC 1.4.3.3). Catalysed by D-amino-acid oxidase: LMH87_011170, LMH87_012270.
D-Proline => 1-Pyrroline-2-carboxylate. D-Proline + Oxygen <=> 1-Pyrroline-2-carboxylate + Hydrogen peroxide (R02894, EC 1.4.3.3). Catalysed by D-amino-acid oxidase: LMH87_011170, LMH87_012270.
